A KEGG organism pathway
Organism: Xiphophorus maculatus (southern platyfish) (Eukaryotes > Animals > Fishes > other Teleostei)
Projected from a reference pathway through KEGG orthologs, so not all of it need apply to this organism.

Reaction sequence 1
1. L-Tryptophan => L-Formylkynurenine. L-Tryptophan + Oxygen <=> L-Formylkynurenine (R00678, EC 1.13.11.11, 1.13.11.52). Catalysed by tryptophan 2,3-dioxygenase: tdo2a (102235301); indoleamine 2,3-dioxygenase: 102229086, ido1 (102236092).
2. L-Formylkynurenine => L-Kynurenine. L-Formylkynurenine + H2O <=> Formate + L-Kynurenine (R01959, EC 3.5.1.9). Catalysed by arylformamidase: afmid (102227043).
3. L-Kynurenine => 3-Hydroxy-L-kynurenine. L-Kynurenine + Oxygen + NADPH + H+ <=> 3-Hydroxy-L-kynurenine + NADP+ + H2O (R01960, EC 1.14.13.9). Catalysed by kynurenine 3-monooxygenase: kmo (102221972).
4. 3-Hydroxy-L-kynurenine => 3-Hydroxyanthranilate. 3-Hydroxy-L-kynurenine + H2O <=> 3-Hydroxyanthranilate + L-Alanine (R02668, EC 3.7.1.3). Catalysed by kynureninase: kynu (102223656).
5. 3-Hydroxyanthranilate => 2-Amino-3-carboxymuconate semialdehyde. 3-Hydroxyanthranilate + Oxygen <=> 2-Amino-3-carboxymuconate semialdehyde (R02665, EC 1.13.11.6). Catalysed by 3-hydroxyanthranilate 3,4-dioxygenase: haao (102217485).
6. 2-Amino-3-carboxymuconate semialdehyde => 2-Aminomuconate semialdehyde. 2-Amino-3-carboxymuconate semialdehyde <=> 2-Aminomuconate semialdehyde + CO2 (R04323, EC 4.1.1.45). Catalysed by aminocarboxymuconate-semialdehyde decarboxylase: acmsd (102231061).
7. 2-Aminomuconate semialdehyde => 2-Aminomuconate. 2-Aminomuconate semialdehyde + NAD+ + H2O <=> 2-Aminomuconate + H+ + NADH (R03889, EC 1.2.1.32). Catalysed by aminomuconate-semialdehyde dehydrogenase: aldh8a1 (102230900).

Reaction sequence 2
1. L-Tryptophan => 5-Hydroxy-L-tryptophan. Tetrahydrobiopterin + L-Tryptophan + Oxygen <=> 5-Hydroxy-L-tryptophan + Dihydrobiopterin + H2O (R01814, EC 1.14.16.4). Catalysed by tryptophan 5-monooxygenase: tph1a (102216868), 102234879, tph2 (102236889).
2. 5-Hydroxy-L-tryptophan => Serotonin. 5-Hydroxy-L-tryptophan <=> Serotonin + CO2 (R02701, EC 4.1.1.28). Catalysed by aromatic-L-amino-acid/L-tryptophan decarboxylase: ddc (102226428).
3. Serotonin => N-Acetylserotonin. Acetyl-CoA + Serotonin <=> CoA + N-Acetylserotonin (R02911, EC 2.3.1.87). Catalysed by arylalkylamine N-acetyltransferase: aanat2 (102226079), 102233098, aanat1 (102235970).
4. N-Acetylserotonin => Melatonin. S-Adenosyl-L-methionine + N-Acetylserotonin <=> S-Adenosyl-L-homocysteine + Melatonin (R03130, EC 2.1.1.4). Catalysed by acetylserotonin O-methyltransferase: asmt (102225007), asmt2 (102236297).

Further reactions
  L-Tryptophan => Tryptamine. L-Tryptophan <=> Tryptamine + CO2 (R00685, EC 4.1.1.105, 4.1.1.28). Catalysed by aromatic-L-amino-acid/L-tryptophan decarboxylase: ddc.
  3-Hydroxyanthranilate => Cinnavalininate. 2 3-Hydroxyanthranilate + 4 Oxygen <=> Cinnavalininate + 2 Superoxide + 2 Hydrogen peroxide + 2 H+ (R02670, EC 1.11.1.6). Catalysed by catalase: cat (102227060).
  Indole-3-acetaldehyde => Indole-3-acetate. Indole-3-acetaldehyde + NAD+ + H2O <=> Indole-3-acetate + NADH + H+ (R02678, EC 1.2.1.3). Catalysed by aldehyde dehydrogenase (NAD+): aldh3a2b (102216705), aldh2 (102228682), 102234033, 102234291, aldh16a1 (102238394); aldehyde dehydrogenase family 9 member A1: aldh9a1b (102221886), aldh9a1a.1 (102234230); aldehyde dehydrogenase family 7 member A1: aldh7a1 (102233064).
  L-Tryptophan => Indolepyruvate. L-Tryptophan + H2O + Oxygen <=> Indolepyruvate + Ammonia + Hydrogen peroxide (R00677, EC 1.4.3.2). Catalysed by L-amino-acid oxidase: 102218509, 102227815, 102228075, il4i1 (106700049).
  L-Formylkynurenine => Formylanthranilate. L-Formylkynurenine + H2O <=> Formylanthranilate + L-Alanine (R03936, EC 3.7.1.3). Catalysed by kynureninase: kynu.
  Formylanthranilate => Anthranilate. Formylanthranilate + H2O <=> Formate + Anthranilate (R00988, EC 3.5.1.9). Catalysed by arylformamidase: afmid.
  L-Kynurenine => Anthranilate. L-Kynurenine + H2O <=> Anthranilate + L-Alanine (R00987, EC 3.7.1.3). Catalysed by kynureninase: kynu.
  L-Kynurenine => 4-(2-Aminophenyl)-2,4-dioxobutanoate. L-Kynurenine + 2-Oxoglutarate <=> 4-(2-Aminophenyl)-2,4-dioxobutanoate + L-Glutamate (R01956, EC 2.6.1.7). Catalysed by kynurenine---oxoglutarate transaminase / cysteine-S-conjugate beta-lyase / glutamine---phenylpyruvate transaminase: kyat3 (102235261), kyat1 (102237088); kynurenine/2-aminoadipate aminotransferase: aadat (102233774).
  3-Hydroxy-L-kynurenine => 4-(2-Amino-3-hydroxyphenyl)-2,4-dioxobutanoate. 3-Hydroxy-L-kynurenine + 2-Oxoglutarate <=> 4-(2-Amino-3-hydroxyphenyl)-2,4-dioxobutanoate + L-Glutamate (R04171, EC 2.6.1.7). Catalysed by kynurenine---oxoglutarate transaminase / cysteine-S-conjugate beta-lyase / glutamine---phenylpyruvate transaminase: kyat3, kyat1; kynurenine/2-aminoadipate aminotransferase: aadat.
  3-Hydroxykynurenamine => 4,8-Dihydroxyquinoline. 3-Hydroxykynurenamine + Oxygen <=> 4,8-Dihydroxyquinoline + Ammonia + Hydrogen peroxide (R04907, EC 1.4.3.4). Catalysed by monoamine oxidase: maoa (102228206), si:ch211-127i16.2 (106699643).
  2-Oxoadipate => Glutaryl-CoA. 2-Oxoadipate + CoA + NAD+ <=> Glutaryl-CoA + CO2 + NADH + H+ (R01933, EC 1.2.1.-). Catalysed by dihydrolipoyl dehydrogenase: dldh (102216539); 2-oxoglutarate dehydrogenase E2 component (dihydrolipoamide succinyltransferase): 102219734, dlst (102220845); 2-oxoadipate dehydrogenase E1 component: dhtkd1 (102229655).
  Glutaryl-CoA => Crotonoyl-CoA. Glutaryl-CoA + Electron-transferring flavoprotein <=> Crotonoyl-CoA + Reduced electron-transferring flavoprotein + CO2 (R02488, EC 1.3.8.6). Catalysed by glutaryl-CoA dehydrogenase: gcdhb (102229382).
  Crotonoyl-CoA => (S)-3-Hydroxybutanoyl-CoA. (S)-3-Hydroxybutanoyl-CoA <=> Crotonoyl-CoA + H2O (R03026, EC 4.2.1.17). Catalysed by enoyl-CoA hydratase: echs1 (102230327); enoyl-CoA hydratase / 3-hydroxyacyl-CoA dehydrogenase / 3,2-trans-enoyl-CoA isomerase: ehhadh (102219640); enoyl-CoA hydratase / long-chain 3-hydroxyacyl-CoA dehydrogenase: hadhab (102229661).
  (S)-3-Hydroxybutanoyl-CoA => Acetoacetyl-CoA. (S)-3-Hydroxybutanoyl-CoA + NAD+ <=> Acetoacetyl-CoA + NADH + H+ (R01975, EC 1.1.1.35). Catalysed by 3-hydroxyacyl-CoA dehydrogenase: hadh (102226893); enoyl-CoA hydratase / 3-hydroxyacyl-CoA dehydrogenase / 3,2-trans-enoyl-CoA isomerase: ehhadh.
  Acetoacetyl-CoA => Acetyl-CoA. 2 Acetyl-CoA <=> CoA + Acetoacetyl-CoA (R00238, EC 2.3.1.9). Catalysed by acetyl-CoA C-acetyltransferase: acat2 (102220078), acat1 (102221930).
  5-Hydroxy-L-tryptophan => 5-Hydroxy-N-formylkynurenine. 5-Hydroxy-L-tryptophan + Oxygen <=> 5-Hydroxy-N-formylkynurenine (R02702, EC 1.13.11.52). Catalysed by indoleamine 2,3-dioxygenase: 102229086, ido1.
  5-Hydroxy-N-formylkynurenine => 5-Hydroxykynurenine. 5-Hydroxy-N-formylkynurenine + H2O <=> 5-Hydroxykynurenine + Formate (R04911, EC 3.5.1.9). Catalysed by arylformamidase: afmid.
  5-Hydroxykynurenine => 5-Hydroxykynurenamine. 5-Hydroxykynurenamine + CO2 <=> 5-Hydroxykynurenine (R04909, EC 4.1.1.28). Catalysed by aromatic-L-amino-acid/L-tryptophan decarboxylase: ddc.
  5-Hydroxykynurenamine => 4,6-Dihydroxyquinoline. 5-Hydroxykynurenamine + H2O + Oxygen <=> 4,6-Dihydroxyquinoline + Ammonia + Hydrogen peroxide + H2O (R04908, EC 1.4.3.4). Catalysed by monoamine oxidase: maoa, si:ch211-127i16.2.
  Serotonin => 5-Hydroxyindoleacetaldehyde. Serotonin + H2O + Oxygen <=> 5-Hydroxyindoleacetaldehyde + Ammonia + Hydrogen peroxide (R02908, EC 1.4.3.4). Catalysed by monoamine oxidase: maoa, si:ch211-127i16.2.
  5-Hydroxyindoleacetaldehyde => 5-Hydroxyindoleacetate. 5-Hydroxyindoleacetaldehyde + NAD+ + H2O <=> 5-Hydroxyindoleacetate + H+ + NADH (R04903, EC 1.2.1.3). Catalysed by aldehyde dehydrogenase (NAD+): aldh3a2b, aldh2, 102234033, 102234291, aldh16a1; aldehyde dehydrogenase family 9 member A1: aldh9a1b, aldh9a1a.1; aldehyde dehydrogenase family 7 member A1: aldh7a1.
  5-Hydroxyindoleacetate => 5-Methoxyindoleacetate. S-Adenosyl-L-methionine + 5-Hydroxyindoleacetate <=> S-Adenosyl-L-homocysteine + 5-Methoxyindoleacetate (R04905, EC 2.1.1.4). Catalysed by acetylserotonin O-methyltransferase: asmt, asmt2.
  5-Hydroxyindoleacetaldehyde => 5-Hydroxyindoleacetate. 5-Hydroxyindoleacetaldehyde + Oxygen + H2O <=> 5-Hydroxyindoleacetate + Hydrogen peroxide (R04904, EC 1.2.3.1). Catalysed by aldehyde oxidase: aox6 (102223145).
  Serotonin => Formyl-5-hydroxykynurenamine. Serotonin + Oxygen <=> Formyl-5-hydroxykynurenamine (R02909, EC 1.13.11.52). Catalysed by indoleamine 2,3-dioxygenase: 102229086, ido1.
  Melatonin => Formyl-N-acetyl-5-methoxykynurenamine. Melatonin + Oxygen <=> Formyl-N-acetyl-5-methoxykynurenamine (R03628, EC 1.13.11.52). Catalysed by indoleamine 2,3-dioxygenase: 102229086, ido1.
  Melatonin => 6-Hydroxymelatonin. Melatonin + [Reduced NADPH---hemoprotein reductase] + Oxygen <=> 6-Hydroxymelatonin + [Oxidized NADPH---hemoprotein reductase] + H2O (R03629, EC 1.14.14.1). Catalysed by cytochrome P450 family 1 subfamily B1: cyp1b1 (102221787).
  Tryptamine => Indole-3-acetaldehyde. Tryptamine + H2O + Oxygen <=> Indole-3-acetaldehyde + Ammonia + Hydrogen peroxide (R02173, EC 1.4.3.22, 1.4.3.4). Catalysed by monoamine oxidase: maoa, si:ch211-127i16.2; diamine oxidase: aoc1 (102236337).

Compounds on the reference map, across all species
Acetyl-CoA; L-Tryptophan; Anthranilate; 2-Oxoadipate; L-Kynurenine; Indolepyruvate; Acetoacetyl-CoA; Tryptamine; Indole; Glutaryl-CoA; 3-Hydroxyanthranilate; Indole-3-acetaldehyde; 5-Hydroxy-L-tryptophan; Serotonin; Crotonoyl-CoA; Indole-3-acetate; Indole-3-ethanol; N-Acetylserotonin; 7,8-Dihydroxykynurenate; (S)-3-Hydroxybutanoyl-CoA; 7,8-Dihydro-7,8-dihydroxykynurenate; 4-(2-Aminophenyl)-2,4-dioxobutanoate; Melatonin; 4-Hydroxy-2-quinolinecarboxylic acid; 2-Aminophenol; 2-Aminophenoxazin-3-one; N-Acetylisatin; 2-Aminomuconate; N-Acetylindoxyl; Xanthurenic acid; (Indol-3-yl)acetamide; L-Formylkynurenine; 2,3-Dihydroxyindole; Indole-3-acetaldehyde oxime; 3-Indoleacetonitrile; 3-Hydroxy-L-kynurenine; (Indol-3-yl)glycolaldehyde; gamma-Oxalocrotonate; 2-Formylaminobenzaldehyde; Quinolinate; 2-Aminomuconate semialdehyde; 2-Amino-3-carboxymuconate semialdehyde; 5-Hydroxyindoleacetaldehyde; 5-Hydroxyindoleacetate; 3-Hydroxykynurenamine; 4,8-Dihydroxyquinoline; 5-Hydroxykynurenamine; 4,6-Dihydroxyquinoline; Cinnavalininate; 5-(3'-Carboxy-3'-oxopropenyl)-4,6-dihydroxypicolinate; Formyl-N-acetyl-5-methoxykynurenamine; 6-Hydroxymelatonin; 3-Methylindolepyruvate; 4-(2-Amino-3-hydroxyphenyl)-2,4-dioxobutanoate; 5-Hydroxyindolepyruvate; Formyl-5-hydroxykynurenamine; 5-Hydroxy-N-formylkynurenine; 5-Hydroxykynurenine; 4-(2-Amino-5-hydroxyphenyl)-2,4-dioxobutanoate; Formylanthranilate; 5-(2'-Formylethyl)-4,6-dihydroxypicolinate; 5-(2'-Carboxyethyl)-4,6-dihydroxypicolinate; 5-(3'-Carboxy-3'-oxopropyl)-4,6-dihydroxypicolinate; Indoxyl; 5-Methoxytryptamine; 5-Methoxyindoleacetate; 6-Hydroxykynurenate; 8-Methoxykynurenate; 3-Methoxyanthranilate; 5-Hydroxyindoleacetylglycine; 3-Methyldioxyindole; 2-Formaminobenzoylacetate; Glucobrassicin; N-Methylserotonin; N-Methyltryptamine; Skatole; Picolinic acid; Indolylmethylthiohydroximate; Indolylmethyl-desulfoglucosinolate; S-(Indolylmethylthiohydroximoyl)-L-cysteine; N-Hydroxyl-tryptamine; (R)-(Indol-3-yl)lactate; 2-Oxoindole-3-acetate; Didemethylasterriquinone D

This pathway is Tryptophan metabolism - Xiphophorus maculatus (southern platyfish).
KEGG pathway xma00380
Class: Metabolism > Amino acid metabolism

Modules complete in this genome
  Melatonin biosynthesis, animals, tryptophan => serotonin => melatonin (M00037)
  Tryptophan metabolism, tryptophan => kynurenine => 2-aminomuconate (M00038)
  NAD biosynthesis, tryptophan => quinolinate => NAD (M00912)

Related pathways
  Glycolysis / Gluconeogenesis; Phenylalanine, tyrosine and tryptophan biosynthesis; Nicotinate and nicotinamide metabolism
